D-ribose degradation in Actinidia rufa

Class: Carbohydrate metabolism. Proteins placed by automatic annotation (unreviewed entries).

Sub-pathway: D-ribose 5-phosphate from beta-D-ribopyranose
Step 2 of 2: ribokinase (EC 2.7.1.15). Genes: Acr_17g0006240 (A0A7J0G2P8)
  D-ribose + ATP = D-ribose 5-phosphate + ADP + H(+) [RHEA:13697]
